MapMan bin: Coenzyme metabolism > thiamine pyrophosphate biosynthesis > hydroxymethylpyrimidine diphosphate biosynthesis > thiamine monophosphate phosphatase (Th2)
Species: Eucalyptus grandis
Database: MapMan bin assignment (PLAZA 5.0)
Identifier: 7.2.1.3
Parent bin: Coenzyme metabolism > thiamine pyrophosphate biosynthesis > hydroxymethylpyrimidine diphosphate biosynthesis

Genes assigned to this bin (2):
- LOC104456275 (bifunctional TH2 protein, mitochondrial)
- LOC104415352 (bifunctional TH2 protein, mitochondrial)
